EMBL GEMs Rhizobium gallicum bv gallicum R602: Reactions with no subsystem
Organism: Rhizobium gallicum bv gallicum R602
18 reactions and 15 genes.

1. Alcohol dehydrogenase (propanol), EC 1.1.1.202
   NAD+ + 1-Propanol <-> H+ + NADH + Propanal  (cytosol)
   Genes: WP_039845384.1 or WP_040113957.1

2. 3 hydroxyacyl CoA dehydratase  3 hydroxydodecanoyl CoA
   (S)-3-Hydroxydodecanoyl-CoA <-> H2O + Trans Dodec 2 enoyl CoA  (cytosol)
   Genes: WP_040113954.1

3. NAD(P)H-flavin oxidoreductase, EC 1.5.1.39
   Reduced FMN + NADP+ -> FMN + H+ + NADPH  (cytosol)
   Genes: WP_040114636.1

4. Glutaredoxin reductase, EC 1.8.4.2
   Glutaredoxin (oxidized) + 2 Reduced glutathione -> Glutaredoxin (reduced) + Oxidized glutathione  (cytosol)
   Genes: WP_039845022.1 or WP_039846253.1

5. SCYSSL
   2 Reduced glutathione + S-Sulfo-L-cysteine <-> L-Cysteine + Oxidized glutathione + H+ + Sulfite  (cytosol)

6. Biomass reaction
   0.000215957 10-Formyltetrahydrofolate + 0.497466 L-Alanine + 0.000215957 S-Adenosyl-L-methionine + 0.286451 L-Arginine + 0.233442 L-Asparagine + 0.233442 L-Aspartate + 52.4155 ATP + 0.00504062 Calcium + 0.00504062 Chloride + 0.000557809 CoA + 9.68419e-05 Co2+ + 0.129292 CTP + 0.000686609 Cu2+ + 0.0886878 L-Cysteine + 0.0253397 DATP + 0.0261638 DCTP + 0.0261638 DGTP + 0.0253397 DTTP + 0.000215957 FAD + 0.00650293 Fe2+ + 0.00756142 Fe3+ + 0.254849 L-Glutamine + 0.254849 L-Glutamate + 0.59329 Glycine + 0.208303 GTP + 47.0666 H2O + 0.0917461 L-Histidine + 0.281354 L-Isoleucine + 0.189029 Potassium + 0.436303 L-Leucine + 0.332324 L-Lysine + 0.148832 L-Methionine + 0.00840103 Magnesium + 0.000215957 5,10-Methylenetetrahydrofolate + 0.000669178 Mn2+ + 9.68419e-05 Menaquinol 8 + 0.00177318 NAD+ + 0.000432883 NADP+ + 0.179414 L-Phenylalanine + 0.214074 L-Proline + 0.000215957 Pyridoxal 5'-phosphate + 0.000215957 Riboflavin + 0.208977 L-Serine + 0.004201 Sulfate + 0.000215957 5,6,7,8-Tetrahydrofolate + 0.000215957 Thiamine diphosphate + 0.245675 L-Threonine + 0.0550478 L-Tryptophan + 0.133541 L-Tyrosine + 0.0968419 Undecaprenyl-diphospho-N-acetylmuramoyl-(N-acetylglucosamine)-L-ala-D-glu-meso-2,6-diaminopimeloyl-D-ala-D-ala + 0.139553 UTP + 0.409798 L-Valine + 0.000330231 Zinc -> 52.2462 ADP + 52.2462 H+ + 52.242 Phosphate + 0.749462 Diphosphate  (cytosol)

7. 3 hydroxyacyl CoA dehydrogenase  acetoacetyl CoA
   Acetoacetyl-CoA + H+ + NADH <-> NAD+ + S 3 Hydroxybutyryl CoA  (cytosol)
   Genes: WP_022718092.1

8. 3 hydroxyacyl CoA dehydratase  3 hydroxybutanoyl CoA
   S 3 Hydroxybutyryl CoA <-> Crotonoyl-CoA + H2O  (cytosol)
   Genes: WP_040113954.1

9. Acetohydroxy acid isomeroreductase, EC 1.1.1.86
   (S)-2-Acetolactate + H+ + NADPH -> (R)-2,3-Dihydroxy-3-methylbutanoate + NADP+  (cytosol)
   Genes: WP_022714456.1

10. 3-ketoacyl-CoA thiolase, EC 2.3.1.9
   3-Oxohexanoyl-CoA + CoA -> Acetyl-CoA + Butanoyl-CoA  (cytosol)
   Genes: WP_040115557.1

11. Hydroxymethylglutaryl CoA synthase (ir), EC 2.3.3.10
   Acetoacetyl-CoA + Acetyl-CoA + H2O -> CoA + H+ + Hydroxymethylglutaryl CoA  (cytosol)

12. Phosphoglycerate kinase
   3-Phospho-D-glyceroyl phosphate + ADP <-> 3-Phospho-D-glycerate + ATP  (cytosol)
   Genes: WP_039846047.1

13. Phosphoglycerate mutase, EC 5.4.2.12
   3-Phospho-D-glycerate <-> D-Glycerate 2-phosphate  (cytosol)
   Genes: WP_039843651.1

14. Succinyldiaminopimelate transaminase, EC 2.6.1.17
   L-Glutamate + N-Succinyl-2-L-amino-6-oxoheptanedioate -> 2-Oxoglutarate + N-Succinyl-LL-2,6-diaminoheptanedioate  (cytosol)
   Genes: WP_039843836.1

15. Xylose isomerase, EC 5.3.1.5
   D-Fructose -> D-Glucose  (cytosol)
   Genes: WP_039846157.1

16. L-alanine dehydrogenase, EC 1.4.1.1
   H+ + NADH + Ammonium + Pyruvate -> L-Alanine + H2O + NAD+  (cytosol)
   Genes: WP_039844681.1

17. Cystathionine b lyase
   H2O + L Cystathionine -> L-Homocysteine + Ammonium + Pyruvate  (cytosol)

18. Cystathionine b synthase
   L-Homocysteine + L-Serine -> H2O + L Cystathionine  (cytosol)
   Genes: WP_040115230.1

Genes: WP_039844681.1, WP_039845384.1, WP_040113957.1, WP_040115230.1, WP_040113954.1, WP_040114636.1, WP_039845022.1, WP_039846253.1, WP_022718092.1, WP_022714456.1, WP_040115557.1, WP_039846047.1, WP_039843651.1, WP_039843836.1, WP_039846157.1